Organism: Arabidopsis thaliana
Source: MapMan bin assignment (PLAZA 5.0)

Genes assigned to this bin (1):
- G2484-1 (G2484-1 protein)

MapMan bin: Chromatin organisation > nucleosome remodeling > SWI/SNF chromatin remodeling complexes > plant-specific components > component G2481-1
Identifier: 12.4.1.3.2
Parent bin: Chromatin organisation > nucleosome remodeling > SWI/SNF chromatin remodeling complexes > plant-specific components
